Organism: Equus caballus

Ligands in cell-cell communication lists:
SERPINF1: listed by ConnectomeDB2025; inferred from the human pair; PMID 25535841

Receptor: PLXDC2